Glycerophospholipid metabolism in Planktothrix tepida PCC 9214
Subsystem of EMBL GEMs Planktothrix tepida PCC 9214, a genome-scale metabolic model of Planktothrix tepida PCC 9214. It holds 70 reactions and 10 genes.
The model file names no subsystems; reactions are grouped by the subsystem or pathway that their identifiers have in BiGG, VMH, KEGG or MetaCyc, so a group may be only a fragment of its pathway.

- Dodecanoyl-ACP (n-C12:0ACP) + H+ + Phosphate → Acyl carrier protein + Dodecanoly-phosphate (n-C12:0) in the cytosol. Acyl-(acyl carrier protein):phosphate acyltransferase (C12:0), encoded by WP_072719693.1.
- Dodecanoly-phosphate (n-C12:0) + H2O → Dodecanoate (n-C12:0) + 2 H+ + Phosphate in the cytosol. Acylphosphatase (C12:0), encoded by WP_072717083.1.
- 2-Acyl-sn-glycero-3-phosphoethanolamine (n-C12:0) + ATP + Dodecanoate (n-C12:0) → AMP + Phosphatidylethanolamine (didodecanoyl, n-C12:0) + Diphosphate in the cytosol. 2-acyl-glycerophospho-ethanolamine acyltransferase (n-C12:0), encoded by WP_072717299.1.
- H+ + Myristoyl-ACP (n-C14:0ACP) + Phosphate → Acyl carrier protein + Tetradecanoyl-phosphate (n-C14:0) in the cytosol. Acyl-(acyl carrier protein):phosphate acyltransferase (C14:0), encoded by WP_072719693.1.
- H2O + Tetradecanoyl-phosphate (n-C14:0) → 2 H+ + Phosphate + Tetradecanoate (n-C14:0) in the cytosol. Acylphosphatase (C14:0), encoded by WP_072717083.1.
- 2-Acyl-sn-glycero-3-phosphoethanolamine (n-C14:0) + ATP + Tetradecanoate (n-C14:0) → AMP + Phosphatidylethanolamine (ditetradecanoyl, n-C14:0) + Diphosphate in the cytosol. 2-acyl-glycerophospho-ethanolamine acyltransferase (n-C14:0), encoded by WP_072717299.1.
- H+ + Phosphate + Cis-tetradec-7-enoyl-[acyl-carrier protein] (n-C14:1) → Acyl carrier protein + Tetradecanoyl-phosphate (n-C14:1) in the cytosol. Acyl-(acyl carrier protein):phosphate acyltransferase (C14:1), encoded by WP_072719693.1.
- H2O + Tetradecanoyl-phosphate (n-C14:1) → 2 H+ + Phosphate + Tetradecenoate (n-C14:1) in the cytosol. Acylphosphatase (C14:1), encoded by WP_072717083.1.
- 2-Acyl-sn-glycero-3-phosphoglycerol (n-C14:1) + ATP + Tetradecenoate (n-C14:1) → AMP + Phosphatidylglycerol (ditetradec-7-enoyl, n-C14:1) + Diphosphate in the cytosol. 2-acyl-glycerophospho-glycerol acyltransferase (n-C14:1), encoded by WP_072717299.1.
- H+ + Palmitoyl-ACP (n-C16:0ACP) + Phosphate → Acyl carrier protein + Hexadecanoyl-phosphate (n-C16:0) in the cytosol. Acyl-(acyl carrier protein):phosphate acyltransferase (C16:0), encoded by WP_072719693.1.
- H2O + Hexadecanoyl-phosphate (n-C16:0) → 2 H+ + Hexadecanoate (n-C16:0) + Phosphate in the cytosol. Acylphosphatase (C16:0), encoded by WP_072717083.1.
- 2-Acyl-sn-glycero-3-phosphoethanolamine (n-C16:0) + ATP + Hexadecanoate (n-C16:0) → AMP + Phosphatidylethanolamine (dihexadecanoyl, n-C16:0) + Diphosphate in the cytosol. 2-acyl-glycerophospho-ethanolamine acyltransferase (n-C16:0) (EC 2.3.1.40), encoded by WP_072717299.1.
- 2-Acyl-sn-glycero-3-phosphoglycerol (n-C16:0) + ATP + Hexadecanoate (n-C16:0) → AMP + Phosphatidylglycerol (dihexadecanoyl, n-C16:0) + Diphosphate in the cytosol. 2-acyl-glycerophospho-glycerol acyltransferase (n-C16:0), encoded by WP_072717299.1.
- H+ + Cis-hexadec-9-enoyl-[acyl-carrier protein] (n-C16:1) + Phosphate → Acyl carrier protein + Hexadecanoyl-phosphate (n-C16:1) in the cytosol. Acyl-(acyl carrier protein):phosphate acyltransferase (C16:1), encoded by WP_072719693.1.
- H2O + Hexadecanoyl-phosphate (n-C16:1) → 2 H+ + Hexadecenoate (n-C16:1) + Phosphate in the cytosol. Acylphosphatase (C16:1), encoded by WP_072717083.1.
- 2-Acyl-sn-glycero-3-phosphoethanolamine (n-C16:1) + ATP + Hexadecenoate (n-C16:1) → AMP + Phosphatidylethanolamine (dihexadec-9enoyl, n-C16:1) + Diphosphate in the cytosol. 2-acyl-glycerophospho-ethanolamine acyltransferase (n-C16:1), encoded by WP_072717299.1.
- H+ + Octadecanoyl-ACP (n-C18:0ACP) + Phosphate → Acyl carrier protein + Octadecanoyl-phosphate (n-C18:0) in the cytosol. Acyl-(acyl carrier protein):phosphate acyltransferase (C18:0), encoded by WP_072719693.1.
- H2O + Octadecanoyl-phosphate (n-C18:0) → 2 H+ + Octadecanoate (n-C18:0) + Phosphate in the cytosol. Acylphosphatase (C18:0), encoded by WP_072717083.1.
- 2-Acyl-sn-glycero-3-phosphoethanolamine (n-C18:0) + ATP + Octadecanoate (n-C18:0) → AMP + Phosphatidylethanolamine (dioctadecanoyl, n-C18:0) + Diphosphate in the cytosol. 2-acyl-glycerophospho-ethanolamine acyltransferase (n-C18:0) (EC 2.3.1.40), encoded by WP_072717299.1.
- H+ + Cis-octadec-11-enoyl-[acyl-carrier protein] (n-C18:1) + Phosphate → Acyl carrier protein + Octadecanoyl-phosphate (n-C18:1) in the cytosol. Acyl-(acyl carrier protein):phosphate acyltransferase (C18:1), encoded by WP_072719693.1.
- H2O + Octadecanoyl-phosphate (n-C18:1) → 2 H+ + Octadecenoate (n-C18:1) + Phosphate in the cytosol. Acylphosphatase (C18:1), encoded by WP_072717083.1.
- 2-Acyl-sn-glycero-3-phosphoethanolamine (n-C18:1) + ATP + Octadecenoate (n-C18:1) → AMP + Phosphatidylethanolamine (dioctadec-11-enoyl, n-C18:1) + Diphosphate in the cytosol. 2-acyl-glycerophospho-ethanolamine acyltransferase (n-C18:1), encoded by WP_072717299.1.
- 2-Acyl-sn-glycero-3-phosphoglycerol (n-C18:1) + ATP + Octadecenoate (n-C18:1) → AMP + Phosphatidylglycerol (dioctadec-11-enoyl, n-C18:1) + Diphosphate in the cytosol. 2-acyl-glycerophospho-glycerol acyltransferase (n-C18:1), encoded by WP_072717299.1.
- 1,2-Diacyl-sn-glycerol (didodecanoyl, n-C12:0) + ATP → ADP + H+ + 1,2-didodecanoyl-sn-glycerol 3-phosphate in the cytosol. Diacylglycerol kinase (n-C12:0), encoded by WP_072720272.1.
- 1,2-Diacyl-sn-glycerol (ditetradecanoyl, n-C14:0) + ATP → ADP + H+ + 1,2-ditetradecanoyl-sn-glycerol 3-phosphate in the cytosol. Diacylglycerol kinase (n-C14:0), encoded by WP_072720272.1.
- 1,2-Diacyl-sn-glycerol (dihexadecanoyl, n-C16:0) + ATP → ADP + H+ + 1,2-dihexadecanoyl-sn-glycerol 3-phosphate in the cytosol. Diacylglycerol kinase (n-C16:0) (EC 2.7.1.107), encoded by WP_072720272.1.
- CTP + H+ + 1,2-dihexadecanoyl-sn-glycerol 3-phosphate → CDP-1,2-dihexadecanoylglycerol + Diphosphate in the cytosol. CDP-diacylglycerol synthetase (n-C16:0) (EC 2.7.7.41), encoded by WP_072718227.1.
- CDP-1,2-dihexadecanoylglycerol + Glycerol 3-phosphate → CMP + H+ + Phosphatidylglycerophosphate (dihexadecanoyl, n-C16:0) in the cytosol. Phosphatidylglycerol synthase (n-C16:0) (EC 2.7.8.5), encoded by WP_072717633.1.
- 1,2-Diacyl-sn-glycerol (dioctadecanoyl, n-C18:0) + ATP → ADP + H+ + 1,2-dioctadecanoyl-sn-glycerol 3-phosphate in the cytosol. Diacylglycerol kinase (n-C18:0), encoded by WP_072720272.1.
- CTP + H+ + 1,2-dioctadecanoyl-sn-glycerol 3-phosphate → CDP-1,2-dioctadecanoylglycerol + Diphosphate in the cytosol. CDP-diacylglycerol synthetase (n-C18:0) (EC 2.7.7.41), encoded by WP_072718227.1.
- CDP-1,2-dioctadecanoylglycerol + Glycerol 3-phosphate → CMP + H+ + Phosphatidylglycerophosphate (dioctadecanoyl, n-C18:0) in the cytosol. Phosphatidylglycerol synthase (n-C18:0) (EC 2.7.8.5), encoded by WP_072717633.1.
- H2O + Phosphatidylglycerophosphate (dioctadecanoyl, n-C18:0) → Phosphatidylglycerol (dioctadecanoyl, n-C18:0) + Phosphate in the cytosol. Phosphatidylglycerol phosphate phosphatase (n-C18:0) (EC 3.1.3.27), no gene assigned.
- 2-hexadec-9-enoyl-sn-glycerol 3-phosphate + H2O → Glycerol 3-phosphate + 2 H+ + Hexadecenoate (n-C16:1) in the cytosol. Lysophospholipase L2 (2-acylglycerophosphotidate, n-C16:1), no gene assigned.
- Glycerol 3-phosphate + Palmitoyl-ACP (n-C16:0ACP) → 1-hexadecanoyl-sn-glycerol 3-phosphate + Acyl carrier protein in the cytosol. Glycerol-3-phosphate acyltransferase (C16:0) (EC 2.3.1.15), encoded by WP_072719564.1 or WP_072719693.1.
- 1-hexadecanoyl-sn-glycerol 3-phosphate + Palmitoyl-ACP (n-C16:0ACP) → Acyl carrier protein + 1,2-dihexadecanoyl-sn-glycerol 3-phosphate in the cytosol. 1-hexadecanoyl-sn-glycerol 3-phosphate O-acyltransferase (n-C16:0) (EC 2.3.1.51), encoded by WP_083580204.1.
- Glycerol 3-phosphate + Cis-hexadec-9-enoyl-[acyl-carrier protein] (n-C16:1) → 1-hexadec-9-enoyl-sn-glycerol 3-phosphate + Acyl carrier protein in the cytosol. Glycerol-3-phosphate acyltransferase (C16:1) (EC 2.3.1.15), encoded by WP_072719564.1 or WP_072719693.1.
- 1-hexadec-9-enoyl-sn-glycerol 3-phosphate + Cis-hexadec-9-enoyl-[acyl-carrier protein] (n-C16:1) → Acyl carrier protein + 1,2-dihexadec-9-enoyl-sn-glycerol 3-phosphate in the cytosol. 1-hexadec-7-enoyl-sn-glycerol 3-phosphate O-acyltransferase (n-C16:1) (EC 2.3.1.51), encoded by WP_083580204.1.
- CTP + H+ + 1,2-dihexadec-9-enoyl-sn-glycerol 3-phosphate → CDP-1,2-dihexadec-9-enoylglycerol + Diphosphate in the cytosol. CDP-diacylglycerol synthetase (n-C16:1) (EC 2.7.7.41), encoded by WP_072718227.1.
- CDP-1,2-dihexadec-9-enoylglycerol + Glycerol 3-phosphate → CMP + H+ + Phosphatidylglycerophosphate (dihexadec-9-enoyl, n-C16:1) in the cytosol. Phosphatidylglycerol synthase (n-C16:1) (EC 2.7.8.5), encoded by WP_072717633.1.
- H2O + Phosphatidylglycerophosphate (dihexadec-9-enoyl, n-C16:1) → Phosphatidylglycerol (dihexadec-9-enoyl, n-C16:1) + Phosphate in the cytosol. Phosphatidylglycerol phosphate phosphatase (n-C16:1) (EC 3.1.3.27), no gene assigned.
- Glycerol 3-phosphate + Octadecanoyl-ACP (n-C18:0ACP) → 1-octadecanoyl-sn-glycerol 3-phosphate + Acyl carrier protein in the cytosol. Glycerol-3-phosphate acyltransferase (C18:0) (EC 2.3.1.15), encoded by WP_072719564.1 or WP_072719693.1.
- 1-octadecanoyl-sn-glycerol 3-phosphate + Octadecanoyl-ACP (n-C18:0ACP) → Acyl carrier protein + 1,2-dioctadecanoyl-sn-glycerol 3-phosphate in the cytosol. 1-octadecanoyl-sn-glycerol 3-phosphate O-acyltransferase (n-C18:0) (EC 2.3.1.51), encoded by WP_083580204.1.
- Glycerol 3-phosphate + Cis-octadec-11-enoyl-[acyl-carrier protein] (n-C18:1) → 1-octadec-11-enoyl-sn-glycerol 3-phosphate + Acyl carrier protein in the cytosol. Glycerol-3-phosphate acyltransferase (C18:1) (EC 2.3.1.15), encoded by WP_072719564.1 or WP_072719693.1.
- 1-octadec-11-enoyl-sn-glycerol 3-phosphate + Cis-octadec-11-enoyl-[acyl-carrier protein] (n-C18:1) → Acyl carrier protein + 1,2-dioctadec-11-enoyl-sn-glycerol 3-phosphate in the cytosol. 1-octadec-7-enoyl-sn-glycerol 3-phosphate O-acyltransferase (n-C18:1) (EC 2.3.1.51), encoded by WP_083580204.1.
- CTP + H+ + 1,2-dioctadec-11-enoyl-sn-glycerol 3-phosphate → CDP-1,2-dioctadec-11-enoylglycerol + Diphosphate in the cytosol. CDP-diacylglycerol synthetase (n-C18:1) (EC 2.7.7.41), encoded by WP_072718227.1.
- CDP-1,2-dioctadec-11-enoylglycerol + Glycerol 3-phosphate → CMP + H+ + Phosphatidylglycerophosphate (dioctadec-11-enoyl, n-C18:1) in the cytosol. Phosphatidylglycerol synthase (n-C18:1) (EC 2.7.8.5), encoded by WP_072717633.1.
- Glycerol 3-phosphate + Nicotinamide adenine dinucleotide ⇌ Dihydroxyacetone phosphate + H+ + Nicotinamide adenine dinucleotide - reduced in the cytosol. Glycerol-3-phosphate dehydrogenase (NAD) (EC 1.1.1.94), encoded by WP_072717435.1.
- 2-Acyl-sn-glycero-3-phosphoglycerol (n-C16:0) + H2O → Glycerophosphoglycerol + H+ + Hexadecanoate (n-C16:0) in the cytosol. Lysophospholipase L2 (2-acylglycerophosphoglycerol, n-C16:0), no gene assigned.
- Glycerophosphoglycerol + H2O → Glycerol + Glycerol 3-phosphate + H+ in the cytosol. Glycerophosphodiester phosphodiesterase (Glycerophosphoglycerol) (EC 3.1.4.46), encoded by WP_072720938.1.
- 2-Acyl-sn-glycero-3-phosphoglycerol (n-C18:0) + H2O → Glycerophosphoglycerol + H+ + Octadecanoate (n-C18:0) in the cytosol. Lysophospholipase L2 (2-acylglycerophosphoglycerol, n-C18:0), no gene assigned.
- 2-Acyl-sn-glycero-3-phosphoglycerol (n-C18:1) + H2O → Glycerophosphoglycerol + H+ + Octadecenoate (n-C18:1) in the cytosol. Lysophospholipase L2 (2-acylglycerophosphoglycerol, n-C18:1), no gene assigned.
- H2O + 1,2-didodecanoyl-sn-glycerol 3-phosphate → 1,2-Diacyl-sn-glycerol (didodecanoyl, n-C12:0) + Phosphate in the periplasm. Phosphatidate phosphatase (periplasmic, n-C12:0), no gene assigned.
- H2O + 1,2-ditetradecanoyl-sn-glycerol 3-phosphate → 1,2-Diacyl-sn-glycerol (ditetradecanoyl, n-C14:0) + Phosphate in the periplasm. Phosphatidate phosphatase (periplasmic, n-C14:0), no gene assigned.
- H2O + 1,2-dihexadecanoyl-sn-glycerol 3-phosphate → 1,2-Diacyl-sn-glycerol (dihexadecanoyl, n-C16:0) + Phosphate in the periplasm. Phosphatidate phosphatase (periplasmic, n-C16:0) (EC 3.1.3.4), no gene assigned.
- H2O + 1,2-dioctadecanoyl-sn-glycerol 3-phosphate → 1,2-Diacyl-sn-glycerol (dioctadecanoyl, n-C18:0) + Phosphate in the periplasm. Phosphatidate phosphatase (periplasmic, n-C18:0), no gene assigned.
- H2O + Phosphatidylglycerophosphate (dihexadecanoyl, n-C16:0) → Phosphatidylglycerol (dihexadecanoyl, n-C16:0) + Phosphate in the periplasm. Phosphatidylglycerol phosphate phosphatase (periplasm, n-C16:0) (EC 3.1.3.27), no gene assigned.
- H2O + Phosphatidylglycerol (dihexadecanoyl, n-C16:0) → 2-Acyl-sn-glycero-3-phosphoglycerol (n-C16:0) + H+ + Hexadecanoate (n-C16:0) in the periplasm. Phospholipase A1 (phosphatidylglycerol, n-C16:0) (periplasm), no gene assigned.
- H2O + Phosphatidylglycerophosphate (dioctadec-11-enoyl, n-C18:1) → Phosphatidylglycerol (dioctadec-11-enoyl, n-C18:1) + Phosphate in the periplasm. Phosphatidylglycerol phosphate phosphatase (periplasm, n-C18:1) (EC 3.1.3.27), no gene assigned.
- H2O + Phosphatidylglycerol (dioctadec-11-enoyl, n-C18:1) → 2-Acyl-sn-glycero-3-phosphoglycerol (n-C18:1) + H+ + Octadecenoate (n-C18:1) in the periplasm. Phospholipase A1 (phosphatidylglycerol, n-C18:1) (periplasm), no gene assigned.
- H2O + Phosphatidylethanolamine (didodecanoyl, n-C12:0) → 2-Acyl-sn-glycero-3-phosphoethanolamine (n-C12:0) + Dodecanoate (n-C12:0) + H+ in the periplasm. Phospholipase A1 (phosphatidylethanolamine, n-C12:0) (periplasm), no gene assigned.
- H2O + Phosphatidylethanolamine (ditetradecanoyl, n-C14:0) → 2-Acyl-sn-glycero-3-phosphoethanolamine (n-C14:0) + H+ + Tetradecanoate (n-C14:0) in the periplasm. Phospholipase A1 (phosphatidylethanolamine, n-C14:0) (periplasm), no gene assigned.
- H2O + Phosphatidylethanolamine (dihexadecanoyl, n-C16:0) → 2-Acyl-sn-glycero-3-phosphoethanolamine (n-C16:0) + H+ + Hexadecanoate (n-C16:0) in the periplasm. Phospholipase A1 (phosphatidylethanolamine, n-C16:0) (periplasm) (EC 3.1.1.32), no gene assigned.
- H2O + Phosphatidylethanolamine (dihexadec-9enoyl, n-C16:1) → 2-Acyl-sn-glycero-3-phosphoethanolamine (n-C16:1) + H+ + Hexadecenoate (n-C16:1) in the periplasm. Phospholipase A1 (phosphatidylethanolamine, n-C16:1) (periplasm), no gene assigned.
- H2O + Phosphatidylethanolamine (dioctadecanoyl, n-C18:0) → 2-Acyl-sn-glycero-3-phosphoethanolamine (n-C18:0) + H+ + Octadecanoate (n-C18:0) in the periplasm. Phospholipase A1 (phosphatidylethanolamine, n-C18:0) (periplasm) (EC 3.1.1.32), no gene assigned.
- H2O + Phosphatidylethanolamine (dioctadec-11-enoyl, n-C18:1) → 2-Acyl-sn-glycero-3-phosphoethanolamine (n-C18:1) + H+ + Octadecenoate (n-C18:1) in the periplasm. Phospholipase A1 (phosphatidylethanolamine, n-C18:1) (periplasm), no gene assigned.
- H2O + Phosphatidylglycerol (ditetradec-7-enoyl, n-C14:1) → 2-Acyl-sn-glycero-3-phosphoglycerol (n-C14:1) + H+ + Tetradecenoate (n-C14:1) in the periplasm. Phospholipase A1 (phosphatidylglycerol, n-C14:1) (periplasm), no gene assigned.
- H2O + Phosphatidylglycerol (dioctadecanoyl, n-C18:0) → 2-Acyl-sn-glycero-3-phosphoglycerol (n-C18:0) + H+ + Octadecanoate (n-C18:0) in the periplasm. Phospholipase A1 (phosphatidylglycerol, n-C18:0) (periplasm), no gene assigned.
- Cardiolipin (tetrahexadec-9-enoyl, n-C16:1) + H2O → H+ + 1,2-dihexadec-9-enoyl-sn-glycerol 3-phosphate + Phosphatidylglycerol (dihexadec-9-enoyl, n-C16:1) in the periplasm. Cardiolipin hydrolase (periplasm, n-C16:1), no gene assigned.
- H2O + 1,2-dihexadec-9-enoyl-sn-glycerol 3-phosphate → 2-hexadec-9-enoyl-sn-glycerol 3-phosphate + Hexadecenoate (n-C16:1) in the periplasm. Phospholipase A1 (phosphatidate, n-C16:1) (periplasm), no gene assigned.
- 2 Phosphatidylglycerol (dihexadec-9-enoyl, n-C16:1) ⇌ Cardiolipin (tetrahexadec-9-enoyl, n-C16:1) + Glycerol in the periplasm. Cardiolipin synthase (periplasmic, n-C16:1), no gene assigned.